# Fatty acid biosynthesis - Pseudoalteromonas luteoviolacea
KEGG pathway plz00061
Organism: Pseudoalteromonas luteoviolacea (Prokaryotes > Bacteria > other Gammaproteobacteria > Pseudoalteromonas)
Projected from a reference pathway through KEGG orthologs, so not all of it need apply to this organism.
Class: Metabolism > Lipid metabolism

[Fatty acid biosynthesis, elongation (module M00083, complete in this genome)]
Step 1: Acetyl-[acyl-carrier protein] + Malonyl-[acyl-carrier protein] => Acetoacetyl-[acp]. Acetyl-[acyl-carrier protein] + Malonyl-[acyl-carrier protein] <=> Acetoacetyl-[acp] + CO2 + Acyl-carrier protein (R04355, EC 2.3.1.179, 2.3.1.41). Catalysed by 3-oxoacyl-[acyl-carrier-protein] synthase I: S4054249_08645, S4054249_00665; 3-oxoacyl-[acyl-carrier-protein] synthase II: S4054249_13820, S4054249_14440.
Step 2: Acetoacetyl-[acp] <=> (3R)-3-Hydroxybutanoyl-[acyl-carrier protein]. (3R)-3-Hydroxybutanoyl-[acyl-carrier protein] + NADP+ <=> Acetoacetyl-[acp] + NADPH + H+ (R04533, EC 1.1.1.100). Catalysed by 3-oxoacyl-[acyl-carrier protein] reductase: S4054249_06250, fabG (S4054249_13755), S4054249_13800, fabG (S4054249_13870), fabG (S4054249_14450).
Step 3: (3R)-3-Hydroxybutanoyl-[acyl-carrier protein] <=> But-2-enoyl-[acyl-carrier protein]. (3R)-3-Hydroxybutanoyl-[acyl-carrier protein] <=> But-2-enoyl-[acyl-carrier protein] + H2O (R04428, EC 4.2.1.59). Catalysed by 3-hydroxyacyl-[acyl-carrier protein] dehydratase / trans-2-decenoyl-[acyl-carrier protein] isomerase: S4054249_11050; 3-hydroxyacyl-[acyl-carrier-protein] dehydratase: S4054249_06670, S4054249_13805.
Step 4: But-2-enoyl-[acyl-carrier protein] <=> Butyryl-[acp]. Butyryl-[acp] + NAD+ <=> But-2-enoyl-[acyl-carrier protein] + NADH + H+ (R04429, EC 1.3.1.9). Catalysed by enoyl-[acyl-carrier protein] reductase I: S4054249_25120; enoyl-[acyl-carrier protein] reductase / trans-2-enoyl-CoA reductase (NAD+): S4054249_04980. Alternatively: Butyryl-[acp] + NADP+ <=> But-2-enoyl-[acyl-carrier protein] + NADPH + H+ (R04430, EC 1.3.1.10). Catalysed by enoyl-[acyl-carrier protein] reductase I: S4054249_25120.
Step 5: Butyryl-[acp] + Malonyl-[acyl-carrier protein] => 3-Oxohexanoyl-[acp]. Butyryl-[acp] + Malonyl-[acyl-carrier protein] <=> 3-Oxohexanoyl-[acp] + CO2 + Acyl-carrier protein (R04952, EC 2.3.1.179, 2.3.1.41). Catalysed by 3-oxoacyl-[acyl-carrier-protein] synthase I: S4054249_08645, S4054249_00665; 3-oxoacyl-[acyl-carrier-protein] synthase II: S4054249_13820, S4054249_14440.
Step 6: 3-Oxohexanoyl-[acp] <=> (3R)-3-Hydroxyhexanoyl-[acyl-carrier protein]. (3R)-3-Hydroxyhexanoyl-[acyl-carrier protein] + NADP+ <=> 3-Oxohexanoyl-[acp] + NADPH + H+ (R04953, EC 1.1.1.100). Catalysed by 3-oxoacyl-[acyl-carrier protein] reductase: S4054249_06250, fabG, S4054249_13800.
Step 7: (3R)-3-Hydroxyhexanoyl-[acyl-carrier protein] <=> trans-Hex-2-enoyl-[acp]. (3R)-3-Hydroxyhexanoyl-[acyl-carrier protein] <=> trans-Hex-2-enoyl-[acp] + H2O (R04954, EC 4.2.1.59). Catalysed by 3-hydroxyacyl-[acyl-carrier protein] dehydratase / trans-2-decenoyl-[acyl-carrier protein] isomerase: S4054249_11050; 3-hydroxyacyl-[acyl-carrier-protein] dehydratase: S4054249_06670, S4054249_13805.
Step 8: trans-Hex-2-enoyl-[acp] <=> Hexanoyl-[acp]. Hexanoyl-[acp] + NAD+ <=> trans-Hex-2-enoyl-[acp] + NADH + H+ (R04955, EC 1.3.1.9). Catalysed by enoyl-[acyl-carrier protein] reductase I: S4054249_25120; enoyl-[acyl-carrier protein] reductase / trans-2-enoyl-CoA reductase (NAD+): S4054249_04980. Alternatively: Hexanoyl-[acp] + NADP+ <=> trans-Hex-2-enoyl-[acp] + NADPH + H+ (R04956, EC 1.3.1.10). Catalysed by enoyl-[acyl-carrier protein] reductase I: S4054249_25120.
Step 9: Hexanoyl-[acp] + Malonyl-[acyl-carrier protein] => 3-Oxooctanoyl-[acp]. Hexanoyl-[acp] + Malonyl-[acyl-carrier protein] <=> 3-Oxooctanoyl-[acp] + CO2 + Acyl-carrier protein (R04957, EC 2.3.1.179, 2.3.1.41). Catalysed by 3-oxoacyl-[acyl-carrier-protein] synthase I: S4054249_08645, S4054249_00665; 3-oxoacyl-[acyl-carrier-protein] synthase II: S4054249_13820, S4054249_14440.
Step 10: 3-Oxooctanoyl-[acp] <=> (3R)-3-Hydroxyoctanoyl-[acyl-carrier protein]. (3R)-3-Hydroxyoctanoyl-[acyl-carrier protein] + NADP+ <=> 3-Oxooctanoyl-[acp] + NADPH + H+ (R04536, EC 1.1.1.100). Catalysed by 3-oxoacyl-[acyl-carrier protein] reductase: S4054249_06250, fabG, S4054249_13800.
Step 11: (3R)-3-Hydroxyoctanoyl-[acyl-carrier protein] <=> trans-Oct-2-enoyl-[acp]. (3R)-3-Hydroxyoctanoyl-[acyl-carrier protein] <=> trans-Oct-2-enoyl-[acp] + H2O (R04537, EC 4.2.1.59). Catalysed by 3-hydroxyacyl-[acyl-carrier protein] dehydratase / trans-2-decenoyl-[acyl-carrier protein] isomerase: S4054249_11050; 3-hydroxyacyl-[acyl-carrier-protein] dehydratase: S4054249_06670, S4054249_13805.
Step 12: trans-Oct-2-enoyl-[acp] <=> Octanoyl-[acp]. Octanoyl-[acp] + NAD+ <=> trans-Oct-2-enoyl-[acp] + NADH + H+ (R04958, EC 1.3.1.9). Catalysed by enoyl-[acyl-carrier protein] reductase I: S4054249_25120; enoyl-[acyl-carrier protein] reductase / trans-2-enoyl-CoA reductase (NAD+): S4054249_04980. Alternatively: Octanoyl-[acp] + NADP+ <=> trans-Oct-2-enoyl-[acp] + NADPH + H+ (R04959, EC 1.3.1.10). Catalysed by enoyl-[acyl-carrier protein] reductase I: S4054249_25120.
Step 13: Octanoyl-[acp] + Malonyl-[acyl-carrier protein] => 3-Oxodecanoyl-[acp]. Octanoyl-[acp] + Malonyl-[acyl-carrier protein] <=> 3-Oxodecanoyl-[acp] + CO2 + Acyl-carrier protein (R04960, EC 2.3.1.179, 2.3.1.41). Catalysed by 3-oxoacyl-[acyl-carrier-protein] synthase I: S4054249_08645, S4054249_00665; 3-oxoacyl-[acyl-carrier-protein] synthase II: S4054249_13820, S4054249_14440.
Step 14: 3-Oxodecanoyl-[acp] <=> (3R)-3-Hydroxydecanoyl-[acyl-carrier protein]. (3R)-3-Hydroxydecanoyl-[acyl-carrier protein] + NADP+ <=> 3-Oxodecanoyl-[acp] + NADPH (R04534, EC 1.1.1.100). Catalysed by 3-oxoacyl-[acyl-carrier protein] reductase: S4054249_06250, fabG, S4054249_13800.
Step 15: (3R)-3-Hydroxydecanoyl-[acyl-carrier protein] <=> trans-Dec-2-enoyl-[acp]. (3R)-3-Hydroxydecanoyl-[acyl-carrier protein] <=> trans-Dec-2-enoyl-[acp] + H2O (R04535, EC 4.2.1.59). Catalysed by 3-hydroxyacyl-[acyl-carrier protein] dehydratase / trans-2-decenoyl-[acyl-carrier protein] isomerase: S4054249_11050; 3-hydroxyacyl-[acyl-carrier-protein] dehydratase: S4054249_06670, S4054249_13805.
Step 16: trans-Dec-2-enoyl-[acp] <=> Decanoyl-[acp]. Decanoyl-[acp] + NAD+ <=> trans-Dec-2-enoyl-[acp] + NADH + H+ (R04961, EC 1.3.1.9). Catalysed by enoyl-[acyl-carrier protein] reductase I: S4054249_25120; enoyl-[acyl-carrier protein] reductase / trans-2-enoyl-CoA reductase (NAD+): S4054249_04980. Alternatively: Decanoyl-[acp] + NADP+ <=> trans-Dec-2-enoyl-[acp] + NADPH + H+ (R04962, EC 1.3.1.10). Catalysed by enoyl-[acyl-carrier protein] reductase I: S4054249_25120.
Step 17: Decanoyl-[acp] + Malonyl-[acyl-carrier protein] => 3-Oxododecanoyl-[acp]. Decanoyl-[acp] + Malonyl-[acyl-carrier protein] <=> 3-Oxododecanoyl-[acp] + CO2 + Acyl-carrier protein (R04963, EC 2.3.1.179, 2.3.1.41). Catalysed by 3-oxoacyl-[acyl-carrier-protein] synthase I: S4054249_08645, S4054249_00665; 3-oxoacyl-[acyl-carrier-protein] synthase II: S4054249_13820, S4054249_14440.
Step 18: 3-Oxododecanoyl-[acp] <=> (3R)-3-Hydroxydodecanoyl-[acyl-carrier protein]. (3R)-3-Hydroxydodecanoyl-[acyl-carrier protein] + NADP+ <=> 3-Oxododecanoyl-[acp] + NADPH + H+ (R04964, EC 1.1.1.100). Catalysed by 3-oxoacyl-[acyl-carrier protein] reductase: S4054249_06250, fabG, S4054249_13800.
Step 19: (3R)-3-Hydroxydodecanoyl-[acyl-carrier protein] <=> trans-Dodec-2-enoyl-[acp]. (3R)-3-Hydroxydodecanoyl-[acyl-carrier protein] <=> trans-Dodec-2-enoyl-[acp] + H2O (R04965, EC 4.2.1.59). Catalysed by 3-hydroxyacyl-[acyl-carrier protein] dehydratase / trans-2-decenoyl-[acyl-carrier protein] isomerase: S4054249_11050; 3-hydroxyacyl-[acyl-carrier-protein] dehydratase: S4054249_06670, S4054249_13805.
Step 20: trans-Dodec-2-enoyl-[acp] <=> Dodecanoyl-[acyl-carrier protein]. Dodecanoyl-[acyl-carrier protein] + NAD+ <=> trans-Dodec-2-enoyl-[acp] + NADH + H+ (R04724, EC 1.3.1.9). Catalysed by enoyl-[acyl-carrier protein] reductase I: S4054249_25120; enoyl-[acyl-carrier protein] reductase / trans-2-enoyl-CoA reductase (NAD+): S4054249_04980. Alternatively: Dodecanoyl-[acyl-carrier protein] + NADP+ <=> trans-Dodec-2-enoyl-[acp] + NADPH + H+ (R04725, EC 1.3.1.10). Catalysed by enoyl-[acyl-carrier protein] reductase I: S4054249_25120.
Step 21: Dodecanoyl-[acyl-carrier protein] + Malonyl-[acyl-carrier protein] => 3-Oxotetradecanoyl-[acp]. Dodecanoyl-[acyl-carrier protein] + Malonyl-[acyl-carrier protein] <=> 3-Oxotetradecanoyl-[acp] + CO2 + Acyl-carrier protein (R04726, EC 2.3.1.179, 2.3.1.41). Catalysed by 3-oxoacyl-[acyl-carrier-protein] synthase I: S4054249_08645, S4054249_00665; 3-oxoacyl-[acyl-carrier-protein] synthase II: S4054249_13820, S4054249_14440.
Step 22: 3-Oxotetradecanoyl-[acp] <=> (3R)-3-Hydroxytetradecanoyl-[acyl-carrier protein]. (3R)-3-Hydroxytetradecanoyl-[acyl-carrier protein] + NADP+ <=> 3-Oxotetradecanoyl-[acp] + NADPH + H+ (R04566, EC 1.1.1.100). Catalysed by 3-oxoacyl-[acyl-carrier protein] reductase: S4054249_06250, fabG, S4054249_13800.
Step 23: (3R)-3-Hydroxytetradecanoyl-[acyl-carrier protein] <=> trans-Tetradec-2-enoyl-[acp]. (3R)-3-Hydroxytetradecanoyl-[acyl-carrier protein] <=> trans-Tetradec-2-enoyl-[acp] + H2O (R04568, EC 4.2.1.59). Catalysed by 3-hydroxyacyl-[acyl-carrier protein] dehydratase / trans-2-decenoyl-[acyl-carrier protein] isomerase: S4054249_11050; 3-hydroxyacyl-[acyl-carrier-protein] dehydratase: S4054249_06670, S4054249_13805.
Step 24: trans-Tetradec-2-enoyl-[acp] <=> Tetradecanoyl-[acp]. Tetradecanoyl-[acp] + NAD+ <=> trans-Tetradec-2-enoyl-[acp] + NADH + H+ (R04966, EC 1.3.1.9). Catalysed by enoyl-[acyl-carrier protein] reductase I: S4054249_25120; enoyl-[acyl-carrier protein] reductase / trans-2-enoyl-CoA reductase (NAD+): S4054249_04980. Alternatively: Tetradecanoyl-[acp] + NADP+ <=> trans-Tetradec-2-enoyl-[acp] + NADPH + H+ (R04967, EC 1.3.1.10). Catalysed by enoyl-[acyl-carrier protein] reductase I: S4054249_25120.
Step 25: Tetradecanoyl-[acp] + Malonyl-[acyl-carrier protein] => 3-Oxohexadecanoyl-[acp]. Tetradecanoyl-[acp] + Malonyl-[acyl-carrier protein] <=> 3-Oxohexadecanoyl-[acp] + CO2 + Acyl-carrier protein (R04968, EC 2.3.1.179, 2.3.1.41). Catalysed by 3-oxoacyl-[acyl-carrier-protein] synthase I: S4054249_08645, S4054249_00665; 3-oxoacyl-[acyl-carrier-protein] synthase II: S4054249_13820, S4054249_14440.
Step 26: 3-Oxohexadecanoyl-[acp] <=> (3R)-3-Hydroxypalmitoyl-[acyl-carrier protein]. (3R)-3-Hydroxypalmitoyl-[acyl-carrier protein] + NADP+ <=> 3-Oxohexadecanoyl-[acp] + NADPH + H+ (R04543, EC 1.1.1.100). Catalysed by 3-oxoacyl-[acyl-carrier protein] reductase: S4054249_06250, fabG, S4054249_13800.
Step 27: (3R)-3-Hydroxypalmitoyl-[acyl-carrier protein] <=> trans-Hexadec-2-enoyl-[acp]. (3R)-3-Hydroxypalmitoyl-[acyl-carrier protein] <=> trans-Hexadec-2-enoyl-[acp] + H2O (R04544, EC 4.2.1.59). Catalysed by 3-hydroxyacyl-[acyl-carrier protein] dehydratase / trans-2-decenoyl-[acyl-carrier protein] isomerase: S4054249_11050; 3-hydroxyacyl-[acyl-carrier-protein] dehydratase: S4054249_06670, S4054249_13805.
Step 28: trans-Hexadec-2-enoyl-[acp] <=> Hexadecanoyl-[acp]. Hexadecanoyl-[acp] + NAD+ <=> trans-Hexadec-2-enoyl-[acp] + NADH + H+ (R04969, EC 1.3.1.9). Catalysed by enoyl-[acyl-carrier protein] reductase I: S4054249_25120; enoyl-[acyl-carrier protein] reductase / trans-2-enoyl-CoA reductase (NAD+): S4054249_04980. Alternatively: Hexadecanoyl-[acp] + NADP+ <=> trans-Hexadec-2-enoyl-[acp] + NADPH + H+ (R04970, EC 1.3.1.10). Catalysed by enoyl-[acyl-carrier protein] reductase I: S4054249_25120.

[Fatty acid biosynthesis, initiation (module M00082, complete in this genome)]
Step 1: Acetyl-CoA <=> Malonyl-CoA. ATP + Acetyl-CoA + HCO3- <=> ADP + Orthophosphate + Malonyl-CoA (R00742, EC 6.4.1.2). Catalysed by acetyl-CoA carboxylase, biotin carboxylase subunit: S4054249_01825; acetyl-CoA carboxylase carboxyl transferase subunit alpha: S4054249_06695; acetyl-CoA carboxylase carboxyl transferase subunit beta: S4054249_17085; acetyl-CoA carboxylase biotin carboxyl carrier protein: S4054249_01830.
Step 2: Malonyl-CoA => Malonyl-[acyl-carrier protein]. Malonyl-CoA + Acyl-carrier protein <=> CoA + Malonyl-[acyl-carrier protein] (R01626, EC 2.3.1.39). Catalysed by [acyl-carrier-protein] S-malonyltransferase: S4054249_14455.
Step 3: From the substrate of step 1: Acetyl-CoA => Acetyl-[acyl-carrier protein]. Reaction R01624. No gene is listed for this step.
Step 4: Acetyl-[acyl-carrier protein] + Malonyl-[acyl-carrier protein] => Acetoacetyl-[acp]. Reaction R04355 (S4054249_08645, S4054249_00665, S4054249_13820, S4054249_14440), as in step 1 of module M00083.
- Alternative to steps 3-4: Acetyl-CoA + Malonyl-[acyl-carrier protein] => Acetoacetyl-[acp]. Acetyl-CoA + Malonyl-[acyl-carrier protein] <=> Acetoacetyl-[acp] + CoA + CO2 (R10707, EC 2.3.1.180). Catalysed by 3-oxoacyl-[acyl-carrier-protein] synthase III: S4054249_21705; acetoacetyl-[acyl-carrier protein] synthase: S4054249_09260.

[Further reactions]
- Hexadecanoic acid => Palmitoyl-CoA. ATP + Hexadecanoic acid + CoA <=> AMP + Palmitoyl-CoA + Diphosphate (R01280, EC 6.2.1.3). Catalysed by long-chain-fatty-acid---CoA ligase: S4054249_06320, S4054249_22735.
- Acyl-[acyl-carrier protein] + Malonyl-[acyl-carrier protein] => 3-Oxoacyl-[acyl-carrier protein]. Acyl-[acyl-carrier protein] + Malonyl-[acyl-carrier protein] <=> 3-Oxoacyl-[acyl-carrier protein] + CO2 + Acyl-carrier protein (R02768, EC 2.3.1.179, 2.3.1.41). Catalysed by 3-oxoacyl-[acyl-carrier-protein] synthase I: S4054249_08645, S4054249_00665; 3-oxoacyl-[acyl-carrier-protein] synthase II: S4054249_13820, S4054249_14440.
- 3-Oxoacyl-[acyl-carrier protein] <=> (3R)-3-Hydroxyacyl-[acyl-carrier protein]. (3R)-3-Hydroxyacyl-[acyl-carrier protein] + NADP+ <=> 3-Oxoacyl-[acyl-carrier protein] + NADPH + H+ (R02767, EC 1.1.1.100). Catalysed by 3-oxoacyl-[acyl-carrier protein] reductase: S4054249_06250, fabG, S4054249_13800.
- (3R)-3-Hydroxyacyl-[acyl-carrier protein] <=> trans-2,3-Dehydroacyl-[acyl-carrier protein]. (3R)-3-Hydroxyacyl-[acyl-carrier protein] <=> trans-2,3-Dehydroacyl-[acyl-carrier protein] + H2O (R10208, EC 4.2.1.59). Catalysed by 3-hydroxyacyl-[acyl-carrier protein] dehydratase / trans-2-decenoyl-[acyl-carrier protein] isomerase: S4054249_11050; 3-hydroxyacyl-[acyl-carrier-protein] dehydratase: S4054249_06670, S4054249_13805.
- trans-2,3-Dehydroacyl-[acyl-carrier protein] <=> Acyl-[acyl-carrier protein]. Acyl-[acyl-carrier protein] + NAD+ <=> trans-2,3-Dehydroacyl-[acyl-carrier protein] + NADH + H+ (R01403, EC 1.3.1.9). Catalysed by enoyl-[acyl-carrier protein] reductase I: S4054249_25120; enoyl-[acyl-carrier protein] reductase / trans-2-enoyl-CoA reductase (NAD+): S4054249_04980.
- trans-2,3-Dehydroacyl-[acyl-carrier protein] <=> Acyl-[acyl-carrier protein]. Acyl-[acyl-carrier protein] + NADP+ <=> trans-2,3-Dehydroacyl-[acyl-carrier protein] + NADPH + H+ (R01404, EC 1.3.1.10). Catalysed by enoyl-[acyl-carrier protein] reductase I: S4054249_25120.
- Hexadecanoyl-[acp] + Malonyl-[acyl-carrier protein] => 3-Oxostearoyl-[acp]. Hexadecanoyl-[acp] + Malonyl-[acyl-carrier protein] <=> 3-Oxostearoyl-[acp] + Acyl-carrier protein + CO2 (R07762, EC 2.3.1.179, 2.3.1.41). Catalysed by 3-oxoacyl-[acyl-carrier-protein] synthase I: S4054249_08645, S4054249_00665; 3-oxoacyl-[acyl-carrier-protein] synthase II: S4054249_13820, S4054249_14440.
- 3-Oxostearoyl-[acp] <=> (3R)-3-Hydroxyoctadecanoyl-[acyl-carrier protein]. 3-Oxostearoyl-[acp] + NADPH + H+ <=> (3R)-3-Hydroxyoctadecanoyl-[acyl-carrier protein] + NADP+ (R07763, EC 1.1.1.100). Catalysed by 3-oxoacyl-[acyl-carrier protein] reductase: S4054249_06250, fabG, S4054249_13800.
- (3R)-3-Hydroxyoctadecanoyl-[acyl-carrier protein] <=> (2E)-Octadecenoyl-[acp]. (3R)-3-Hydroxyoctadecanoyl-[acyl-carrier protein] <=> (2E)-Octadecenoyl-[acp] + H2O (R07764, EC 2.3.1.-, 4.2.1.-). Catalysed by 3-hydroxyacyl-[acyl-carrier-protein] dehydratase: S4054249_06670, S4054249_13805.
- (2E)-Octadecenoyl-[acp] <=> Octadecanoyl-[acyl-carrier protein]. (2E)-Octadecenoyl-[acp] + NADH + H+ <=> Octadecanoyl-[acyl-carrier protein] + NAD+ (R07765, EC 1.3.1.9). Catalysed by enoyl-[acyl-carrier protein] reductase I: S4054249_25120.
- trans-Dec-2-enoyl-[acp] <=> cis-Dec-3-enoyl-[acp] (R07639, EC 5.3.3.14). Catalysed by 3-hydroxyacyl-[acyl-carrier protein] dehydratase / trans-2-decenoyl-[acyl-carrier protein] isomerase: S4054249_11050.
- Long-chain fatty acid => Long-chain acyl-CoA. ATP + Long-chain fatty acid + CoA <=> AMP + Diphosphate + Long-chain acyl-CoA (R00390, EC 6.2.1.3). Catalysed by long-chain-fatty-acid---CoA ligase: S4054249_06320, S4054249_22735.

[Other genes on the map]
- S4054249_13835: hypothetical protein [K02078]
- S4054249_14445: acyl carrier protein [K02078]
- S4054249_00655: acyl carrier protein [K02078]

[Modules complete in this genome]
- beta-Oxidation, acyl-CoA synthesis (M00086)
- Fatty acid biosynthesis, initiation (M00082)
- Fatty acid biosynthesis, elongation (M00083)
